Protein glycosylation in Ascochyta lentis

Class: Protein modification. Proteins placed by automatic annotation (unreviewed entries).

Member: UDP-N-acetylglucosamine--dolichyl-phosphate N-acetylglucosaminephosphotransferase (EC 2.7.8.15). Genes: EKO04_007895 (A0A8H7J068)
  a di-trans,poly-cis-dolichyl phosphate + UDP-N-acetyl-alpha-D-glucosamine = an N-acetyl-alpha-D-glucosaminyl-diphospho-di-trans,poly-cis-dolichol + UMP [RHEA:13289]
Member: dolichyldiphosphatase (EC 3.6.1.43). Genes: EKO04_000348 (A0A8H7JE47)
  a di-trans,poly-cis-dolichyl diphosphate + H2O = a di-trans,poly-cis-dolichyl phosphate + phosphate + H(+) [RHEA:14385]
Member: dolichyl-phosphate-mannose--protein mannosyltransferase (EC 2.4.1.109). Genes: EKO04_002285 (A0A8H7JB34)
  a di-trans,poly-cis-dolichyl beta-D-mannosyl phosphate + L-seryl-[protein] = 3-O-(alpha-D-mannosyl)-L-seryl-[protein] + a di-trans,poly-cis-dolichyl phosphate + H(+) [RHEA:17377]
  a di-trans,poly-cis-dolichyl beta-D-mannosyl phosphate + L-threonyl-[protein] = 3-O-(alpha-D-mannosyl)-L-threonyl-[protein] + a di-trans,poly-cis-dolichyl phosphate + H(+) [RHEA:53396]
Member: dolichyl-phosphate beta-D-mannosyltransferase (EC 2.4.1.83). Genes: EKO04_004775 (A0A8H7MJE0)
  a di-trans,poly-cis-dolichyl phosphate + GDP-alpha-D-mannose = a di-trans,poly-cis-dolichyl beta-D-mannosyl phosphate + GDP [RHEA:21184]
Member: dolichyl-diphosphooligosaccharide--protein glycotransferase (EC 2.4.99.18). Genes: EKO04_002363 (A0A8H7J859)
  a di-trans,poly-cis-dolichyl diphosphooligosaccharide + L-asparaginyl-[protein] = N(4)-(oligosaccharide-(1->4)-N-acetyl-beta-D-glucosaminyl-(1->4)-N-acetyl-beta-D-glucosaminyl)-L-asparaginyl-[protein] + a di-trans,poly-cis-dolichyl diphosphate + H(+) [RHEA:22980]
Member: GDP-Man:Man2GlcNAc2-PP-dolichol alpha-1,6-mannosyltransferase (EC 2.4.1.257); GDP-Man:Man1GlcNAc2-PP-dolichol alpha-1,3-mannosyltransferase (EC 2.4.1.132). Genes: EKO04_007593 (A0A8H7J1C4)
  an alpha-D-Man-(1->3)-beta-D-Man-(1->4)-beta-D-GlcNAc-(1->4)-alpha-D-GlcNAc-diphospho-di-trans,poly-cis-dolichol + GDP-alpha-D-mannose = an alpha-D-Man-(1->3)-[alpha-D-Man-(1->6)]-beta-D-Man-(1->4)-beta-D-GlcNAc-(1->4)-alpha-D-GlcNAc-diphospho-di-trans,poly-cis-dolichol + GDP + H(+) [RHEA:29519]
  a beta-D-Man-(1->4)-beta-D-GlcNAc-(1->4)-alpha-D-GlcNAc-diphospho-di-trans,poly-cis-dolichol + GDP-alpha-D-mannose = an alpha-D-Man-(1->3)-beta-D-Man-(1->4)-beta-D-GlcNAc-(1->4)-alpha-D-GlcNAc-diphospho-di-trans,poly-cis-dolichol + GDP + H(+) [RHEA:29515]
Member: GDP-Man:Man3GlcNAc2-PP-dolichol alpha-1,2-mannosyltransferase (EC 2.4.1.131). Genes: EKO04_008502 (A0A8H7MG12)
  an alpha-D-Man-(1->3)-[alpha-D-Man-(1->6)]-beta-D-Man-(1->4)-beta-D-GlcNAc-(1->4)-alpha-D-GlcNAc-diphospho-di-trans,poly-cis-dolichol + 2 GDP-alpha-D-mannose = an alpha-D-Man-(1->2)-alpha-D-Man-(1->2)-alpha-D-Man-(1->3)-[alpha-D-Man-(1->6)]-beta-D-Man-(1->4)-beta-D-GlcNAc-(1->4)-alpha-D-GlcNAc-diphospho-di-trans,poly-cis-dolichol + 2 GDP + 2 H(+) [RHEA:29523]
Member: dolichyl-P-Man:Man5GlcNAc2-PP-dolichol alpha-1,3-mannosyltransferase (EC 2.4.1.258). Genes: EKO04_007533 (A0A8H7IXH9)
  an alpha-D-Man-(1->2)-alpha-D-Man-(1->2)-alpha-D-Man-(1->3)-[alpha-D-Man-(1->6)]-beta-D-Man-(1->4)-beta-D-GlcNAc-(1->4)-alpha-D-GlcNAc-diphospho-di-trans,poly-cis-dolichol + a di-trans,poly-cis-dolichyl beta-D-mannosyl phosphate = an alpha-D-Man-(1->2)-alpha-D-Man-(1->2)-alpha-D-Man-(1->3)-[alpha-D-Man-(1->3)-alpha-D-Man-(1->6)]-beta-D-Man-(1->4)-beta-D-GlcNAc-(1->4)-alpha-D-GlcNAc-diphospho-di-trans,poly-cis-dolichol + a di-trans,poly-cis-dolichyl phosphate + H(+) [RHEA:29527]
Member: dolichyl-P-Man:Man7GlcNAc2-PP-dolichol alpha-1,6-mannosyltransferase (EC 2.4.1.260). Genes: EKO04_002147 (A0A8H7MLE3)
  an alpha-D-Man-(1->2)-alpha-D-Man-(1->2)-alpha-D-Man-(1->3)-[alpha-D-Man-(1->2)-alpha-D-Man-(1->3)-alpha-D-Man-(1->6)]-beta-D-Man-(1->4)-beta-D-GlcNAc-(1->4)-alpha-D-GlcNAc-diphospho-di-trans,poly-cis-dolichol + a di-trans,poly-cis-dolichyl beta-D-mannosyl phosphate = an alpha-D-Man-(1->2)-alpha-D-Man-(1->2)-alpha-D-Man-(1->3)-[alpha-D-Man-(1->2)-alpha-D-Man-(1->3)-[alpha-D-Man-(1->6)]-alpha-D-Man-(1->6)]-beta-D-Man-(1->4)-beta-D-GlcNAc-(1->4)-alpha-D-GlcNAc-diphospho-di-trans,poly-cis-dolichol + a di-trans,poly-cis-dolichyl phosphate + H(+) [RHEA:29535]
Member: dolichyl-P-Glc:Glc2Man9GlcNAc2-PP-dolichol alpha-1,2-glucosyltransferase (EC 2.4.1.256). Genes: EKO04_008167 (A0A8H7IZD9)
  an alpha-D-Glc-(1->3)-alpha-D-Glc-(1->3)-alpha-D-Man-(1->2)-alpha-D-Man-(1->2)-alpha-D-Man-(1->3)-[alpha-D-Man-(1->2)-alpha-D-Man-(1->3)-[alpha-D-Man-(1->2)-alpha-D-Man-(1->6)]-alpha-D-Man-(1->6)]-beta-D-Man-(1->4)-beta-D-GlcNAc-(1->4)-alpha-D-GlcNAc-diphospho-di-trans,poly-cis-dolichol + a di-trans,poly-cis-dolichyl beta-D-glucosyl phosphate = a alpha-D-Glc-(1->2)-alpha-D-Glc-(1->3)-alpha-D-Glc-(1->3)-alpha-D-Man-(1->2)-alpha-D-Man-(1->2)-alpha-D-Man-(1->3)-[alpha-D-Man-(1->2)-alpha-D-Man-(1->3)-[alpha-D-Man-(1->2)-alpha-D-Man-(1->6)]-alpha-D-Man-(1->6)]-beta-D-Man-(1->4)-beta-D-GlcNAc-(1->4)-alpha-D-GlcNAc-diphospho-di-trans,poly-cis-dolichol + a di-trans,poly-cis-dolichyl phosphate + H(+) [RHEA:29543]
Member: dolichyl-P-Glc:Glc1Man9GlcNAc2-PP-dolichol alpha-1,3-glucosyltransferase (EC 2.4.1.265). Genes: EKO04_010486 (A0A8H7IY82)
  an alpha-D-Glc-(1->3)-alpha-D-Man-(1->2)-alpha-D-Man-(1->2)-alpha-D-Man-(1->3)-[alpha-D-Man-(1->2)-alpha-D-Man-(1->3)-[alpha-D-Man-(1->2)-alpha-D-Man-(1->6)]-alpha-D-Man-(1->6)]-beta-D-Man-(1->4)-beta-D-GlcNAc-(1->4)-alpha-D-GlcNAc-diphospho-di-trans,poly-cis-dolichol + a di-trans,poly-cis-dolichyl beta-D-glucosyl phosphate = an alpha-D-Glc-(1->3)-alpha-D-Glc-(1->3)-alpha-D-Man-(1->2)-alpha-D-Man-(1->2)-alpha-D-Man-(1->3)-[alpha-D-Man-(1->2)-alpha-D-Man-(1->3)-[alpha-D-Man-(1->2)-alpha-D-Man-(1->6)]-alpha-D-Man-(1->6)]-beta-D-Man-(1->4)-beta-D-GlcNAc-(1->4)-alpha-D-GlcNAc-diphospho-di-trans,poly-cis-dolichol + a di-trans,poly-cis-dolichyl phosphate + H(+) [RHEA:31307]
Member: ditrans,polycis-polyprenyl diphosphate synthase [(2E,6E)-farnesyl diphosphate specific] (EC 2.5.1.87). Genes: EKO04_002255 (A0A8H7J7N6)
  n isopentenyl diphosphate + (2E,6E)-farnesyl diphosphate = a di-trans,poly-cis-polyprenyl diphosphate + n diphosphate [RHEA:53008]
Member: dolichyl-phosphate-mannose--protein mannosyltransferase (EC 2.4.1.109). Genes: EKO04_003027 (A0A8H7MFS9), EKO04_000223 (A0A8H7MMS2)
  a di-trans,poly-cis-dolichyl beta-D-mannosyl phosphate + L-threonyl-[protein] = 3-O-(alpha-D-mannosyl)-L-threonyl-[protein] + a di-trans,poly-cis-dolichyl phosphate + H(+) [RHEA:53396]
  a di-trans,poly-cis-dolichyl beta-D-mannosyl phosphate + L-seryl-[protein] = 3-O-(alpha-D-mannosyl)-L-seryl-[protein] + a di-trans,poly-cis-dolichyl phosphate + H(+) [RHEA:17377]
Member: mannosyl-oligosaccharide 1,2-alpha-mannosidase (EC 3.2.1.113). Genes: EKO04_007983 (A0A8H7IXC1), EKO04_011004 (A0A8H7MDR0), EKO04_009387 (A0A8H7MET9)
  N(4)-(alpha-D-Man-(1->2)-alpha-D-Man-(1->2)-alpha-D-Man-(1->3)-[alpha-D-Man-(1->3)-[alpha-D-Man-(1->2)-alpha-D-Man-(1->6)]-alpha-D-Man-(1->6)]-beta-D-Man-(1->4)-beta-D-GlcNAc-(1->4)-beta-D-GlcNAc)-L-asparaginyl-[protein] (N-glucan mannose isomer 8A1,2,3B1,3) + 3 H2O = N(4)-(alpha-D-Man-(1->3)-[alpha-D-Man-(1->3)-[alpha-D-Man-(1->6)]-alpha-D-Man-(1->6)]-beta-D-Man-(1->4)-beta-D-GlcNAc-(1->4)-beta-D-GlcNAc)-L-asparaginyl-[protein] (N-glucan mannose isomer 5A1,2) + 3 beta-D-mannose [RHEA:56028]
  N(4)-(alpha-D-Man-(1->2)-alpha-D-Man-(1->2)-alpha-D-Man-(1->3)-[alpha-D-Man-(1->2)-alpha-D-Man-(1->3)-[alpha-D-Man-(1->2)-alpha-D-Man-(1->6)]-alpha-D-Man-(1->6)]-beta-D-Man-(1->4)-beta-D-GlcNAc-(1->4)-beta-D-GlcNAc)-L-asparaginyl-[protein] (N-glucan mannose isomer 9A1,2,3B1,2,3) + 4 H2O = N(4)-(alpha-D-Man-(1->3)-[alpha-D-Man-(1->3)-[alpha-D-Man-(1->6)]-alpha-D-Man-(1->6)]-beta-D-Man-(1->4)-beta-D-GlcNAc-(1->4)-beta-D-GlcNAc)-L-asparaginyl-[protein] (N-glucan mannose isomer 5A1,2) + 4 beta-D-mannose [RHEA:56008]
Member: polyprenal reductase (EC 1.3.1.94). Genes: EKO04_011011 (A0A8H7IX21)
  a di-trans,poly-cis-dolichal + NADP(+) = a di-trans,poly-cis-polyprenal + NADPH + H(+) [RHEA:80727]
Other members. Genes: EKO04_011523 (A0A8H7IU42), EKO04_010483 (A0A8H7IXB6), EKO04_007830 (A0A8H7IZW8), EKO04_005611 (A0A8H7J244), EKO04_005948 (A0A8H7J3Y5), EKO04_005215 (A0A8H7J4P9), EKO04_004755 (A0A8H7J4T7), EKO04_005232 (A0A8H7J549), EKO04_002867 (A0A8H7J6E5), EKO04_003274 (A0A8H7J9X4), EKO04_002387 (A0A8H7JAM5), EKO04_002469 (A0A8H7JB65), EKO04_000448 (A0A8H7JCE8), EKO04_001319 (A0A8H7JCZ7), EKO04_000918 (A0A8H7JD91), EKO04_000805 (A0A8H7JE98), EKO04_005445 (A0A8H7MDQ5)
